MapMan bin: Solute transport > carrier-mediated transport > ZIP family > metal cation transporter (ZTP)
Species: Vanilla planifolia
Database: MapMan bin assignment (PLAZA 5.0)
Identifier: 24.2.11.4
Parent bin: Solute transport > carrier-mediated transport > ZIP family

Genes assigned to this bin (1):
- HPP92_020510
